# A6K871
Organism: Rattus norvegicus (translated from human by orthology)
Identifier: A6K871

Regulation collected from pathway and interaction resources:
1. A0A0G2K118 activates A6K871 [Cellinker, HPRD, KEGG, SPIKE, Wang; PMID 7882989, 10789830, 16189514]
2. A6JCR6 activates A6K871 [KEGG, KEGG-MEDICUS, SPIKE, Wang; PMID 10734055, 1333052]
3. A6JWG0 activates A6K871 [HINT, HPRD, Wang; PMID 11916537, 8621713]
4. Adra1b activates A6K871 [HPRD, SIGNOR, Wang; PMID 9481484, 1334487]
5. Chrm1 (Muscarinic acetylcholine receptor M1) activates A6K871 [CA1, Cui2007, KEGG, Wang; PMID 12200418, 14976183]
6. Ednrb (Endothelin receptor type B) acts on A6K871 [Cellinker, HPRD, Wang; PMID 7882989, 10789830]
7. A6HRA7 activates A6K871 [KEGG-MEDICUS, SIGNOR, Wang; PMID 27515033]
8. A6JP39 activates A6K871 [CA1, Cui2007, KEGG, Wang; PMID 12351712]
9. A6KBC5 activates A6K871 [HPRD, Wang; PMID 12130679]
10. Adra1a (Alpha-1A adrenergic receptor) activates A6K871 [CA1, Cui2007, KEGG, SIGNOR, Wang; PMID 1334487]
11. Agtr1 (Type-1 angiotensin II receptor A) activates A6K871 [KEGG, SIGNOR, Wang; PMID 20181817]
12. Agtr1b (Type-1 angiotensin II receptor B) activates A6K871 [KEGG, SIGNOR, Wang; PMID 20181817]
13. Bdkrb1 (B1 bradykinin receptor) activates A6K871 [CA1, Cui2007, Wang; PMID 11379050]
14. Chrm2 (Muscarinic acetylcholine receptor M2) activates A6K871 [HPRD, Wang; PMID 7797501]
15. Htr2a (5-hydroxytryptamine receptor 2A) activates A6K871 [HPRD, KEGG, Wang; PMID 11916537]
16. Kdr acts on A6K871 [HPRD, PhosphoPoint; PMID 12670961]
17. Plcb1 (1-phosphatidylinositol 4,5-bisphosphate phosphodiesterase beta-1) activates A6K871 [SIGNOR, Wang; PMID 1322796]
18. Rgs2 (Regulator of G protein signaling 2) inhibits A6K871 [CA1, Cui2007, Wang; PMID 14976183]
19. Signalling regulators without a cited paper, each activates A6K871: A0A0G2JSI8 [Cui2007, Wang]; A0A0G2K505, Lpar3 [KEGG-MEDICUS, Wang]; A6HQE4, A6IBV0, Avpr1a, Cckar, Chrm3, Cysltr1, Lhcgr, Tacr1, Tacr2, Tacr3 [KEGG, Wang]; A6I7I2, A6IC22, A6K9M2, Cysltr2, Esr1, Esr2, F2r, Grm5, Grpr, Htr2c, Ltb4r2, Ntsr1, Oxtr, Prkaca, Ptafr, Ptger1, Ptger3, Ptgfr [Wang]; A6ILR0, A6IV57, Kiss1r, Lpar1 [KEGG-MEDICUS]; A6J0Z5, Arr3, Casr, Chrm5, Cxadr, Ffar1, Ghsr, Nr1i3, P2ry1, Psmg1, Pth1r, Slc33a1, Spg7, Spr, Spr-ps1 [KEGG]
20. Binding partners, no direction known: A6JEC7 [HPRD, NetPath; PMID 8552586, 17891229]; Agtr2 [Cui2007, Wang]; Cftr [HINT, SPIKE; PMID 17110338, 26618866, 17145710]; Gnb1 [Cui2007, HINT, Wang; PMID 35271311]; Pgrmc1 [Cui2007, Wang]